MapMan bin: Solute transport > carrier-mediated transport > BART superfamily > BASS family
Species: Eucalyptus grandis
Database: MapMan bin assignment (PLAZA 5.0)
Identifier: 24.2.5.1
Parent bin: Solute transport > carrier-mediated transport > BART superfamily
Child terms with annotated genes: Solute transport > carrier-mediated transport > BART superfamily > BASS family > 2-keto acid transporter (BAT) (6); Solute transport > carrier-mediated transport > BART superfamily > BASS family > small solute transporter (BASS) (2)

Solute transport > carrier-mediated transport > BART superfamily > BASS family > 2-keto acid transporter (BAT) (6):
LOC104443747 LOC108953821 LOC104425679 LOC104450062 Eucgr.E00495 LOC104436633

Solute transport > carrier-mediated transport > BART superfamily > BASS family > small solute transporter (BASS) (2):
- LOC104433991 (probable sodium/metabolite cotransporter BASS4, chloroplastic)
- LOC104421720 (probable sodium/metabolite cotransporter BASS4, chloroplastic)
